L-tryptophan biosynthesis in Exobacillus caeni

Class: Amino-acid biosynthesis. Proteins placed by automatic annotation (unreviewed entries).

Sub-pathway: L-tryptophan from chorismate
Step 1 of 5: anthranilate synthase (EC 4.1.3.27). Genes: trpE (FCL54_18120, A0A5R9F887)
  chorismate + L-glutamine = anthranilate + pyruvate + L-glutamate + H(+) [RHEA:21732]
Step 2 of 5: anthranilate phosphoribosyltransferase (EC 2.4.2.18). Genes: trpD (FCL54_18115, A0A5R9F0H3)
  N-(5-phospho-beta-D-ribosyl)anthranilate + diphosphate = 5-phospho-alpha-D-ribose 1-diphosphate + anthranilate [RHEA:11768]
Step 3 of 5: phosphoribosylanthranilate isomerase (EC 5.3.1.24). Genes: trpF (FCL54_18105, A0A5R9F2Y0)
  N-(5-phospho-beta-D-ribosyl)anthranilate = 1-(2-carboxyphenylamino)-1-deoxy-D-ribulose 5-phosphate [RHEA:21540]
Step 4 of 5: indole-3-glycerol-phosphate synthase (EC 4.1.1.48). Genes: trpC (FCL54_18110, A0A5R9EZL8)
  1-(2-carboxyphenylamino)-1-deoxy-D-ribulose 5-phosphate + H(+) = (1S,2R)-1-C-(indol-3-yl)glycerol 3-phosphate + CO2 + H2O [RHEA:23476]
Step 5 of 5: tryptophan synthase (EC 4.2.1.20). Genes: trpB (FCL54_18100, A0A5R9EXS2), trpA (FCL54_18095, A0A5R9F0E9)
  (1S,2R)-1-C-(indol-3-yl)glycerol 3-phosphate + L-serine = D-glyceraldehyde 3-phosphate + L-tryptophan + H2O [RHEA:10532]
